Organism: Corynebacterium durum F0235. Proteins placed by automatic annotation (unreviewed entries).

Member: apolipoprotein N-acyltransferase (EC 2.3.1.269). Genes: lnt (HMPREF9997_01162, L1MIB2)
  N-terminal S-1,2-diacyl-sn-glyceryl-L-cysteinyl-[lipoprotein] + a glycerophospholipid = N-acyl-S-1,2-diacyl-sn-glyceryl-L-cysteinyl-[lipoprotein] + a 2-acyl-sn-glycero-3-phospholipid + H(+) [RHEA:48228]

Pathway: lipoprotein biosynthesis (N-acyl transfer) (protein modification) in Corynebacterium durum F0235.
